Protein homeostasis > ubiquitin-proteasome system > N-degron pathways > Ac/N-degron pathway > Doa10 E3 ubiquitin ligase complex
Coffea canephora, MapMan bin assignment (PLAZA 5.0)

Identifier: 19.2.1.1.1
Parent bin: Protein homeostasis > ubiquitin-proteasome system > N-degron pathways > Ac/N-degron pathway
Child terms with annotated genes: Protein homeostasis > ubiquitin-proteasome system > N-degron pathways > Ac/N-degron pathway > Doa10 E3 ubiquitin ligase complex > E3 ubiquitin ligase component Doa10 (1); Protein homeostasis > ubiquitin-proteasome system > N-degron pathways > Ac/N-degron pathway > Doa10 E3 ubiquitin ligase complex > E2 ubiquitin-conjugating component Ubc32 (1); Protein homeostasis > ubiquitin-proteasome system > N-degron pathways > Ac/N-degron pathway > Doa10 E3 ubiquitin ligase complex > E2 ubiquitin-conjugating component Ubc33/34 (1)

Protein homeostasis > ubiquitin-proteasome system > N-degron pathways > Ac/N-degron pathway > Doa10 E3 ubiquitin ligase complex > E3 ubiquitin ligase component Doa10 (1):
Cc02_g19010

Protein homeostasis > ubiquitin-proteasome system > N-degron pathways > Ac/N-degron pathway > Doa10 E3 ubiquitin ligase complex > E2 ubiquitin-conjugating component Ubc32 (1):
- Cc03_g00930

Protein homeostasis > ubiquitin-proteasome system > N-degron pathways > Ac/N-degron pathway > Doa10 E3 ubiquitin ligase complex > E2 ubiquitin-conjugating component Ubc33/34 (1):
Cc04_g00660
